D-alanine biosynthesis in Aquipseudomonas ullengensis

Class: Amino-acid biosynthesis. Proteins placed by automatic annotation (unreviewed entries).

Sub-pathway: D-alanine from L-alanine
Step 1 of 1: alanine racemase (EC 5.1.1.1). Genes: alr (H3H51_01660, A0A7W4LIA5), alr (H3H51_03495, A0A7W4Q8W1)
  L-alanine = D-alanine [RHEA:20249]
